Receptor: gfra2b+ret
Organism: Danio rerio

Ligands in cell-cell communication lists:
- nrtn: listed by CellChatDB; GDNF signalling; secreted signaling; PMID 11544105